Citrate cycle (TCA cycle) - Paracoccus versutus
KEGG pathway pver00020
Organism: Paracoccus versutus (Prokaryotes > Bacteria > Alphaproteobacteria > Paracoccus)
Derived from the reference map by orthology, which does not show that the pathway is active here.
Class: Metabolism > Carbohydrate metabolism

[Citrate cycle (TCA cycle, Krebs cycle) (module M00009, complete in this genome)]
Step 1: Acetyl-CoA + Oxaloacetate <=> Citrate. Citrate + CoA <=> Acetyl-CoA + H2O + Oxaloacetate (R00351, EC 2.3.3.1). Catalysed by citrate synthase: gltA (E3U25_09020).
Step 2: Citrate <=> Isocitrate. Citrate <=> cis-Aconitate + H2O (R01325, EC 4.2.1.3). Catalysed by aconitate hydratase: acnA (E3U25_04165). Then: Isocitrate <=> cis-Aconitate + H2O (R01900, EC 4.2.1.3). Catalysed by aconitate hydratase: acnA. Alternatively: Citrate <=> Isocitrate (R01324, EC 4.2.1.3). Catalysed by aconitate hydratase: acnA.
Step 3: Isocitrate => 2-Oxoglutarate. Isocitrate + NADP+ <=> Oxalosuccinate + NADPH + H+ (R01899, EC 1.1.1.42). Catalysed by isocitrate dehydrogenase: E3U25_10770. Then: Oxalosuccinate <=> 2-Oxoglutarate + CO2 (R00268, EC 1.1.1.42). Catalysed by isocitrate dehydrogenase: E3U25_10770. Alternatively: Isocitrate + NADP+ <=> 2-Oxoglutarate + CO2 + NADPH + H+ (R00267, EC 1.1.1.42). Catalysed by isocitrate dehydrogenase: E3U25_10770.
Step 4: 2-Oxoglutarate + Enzyme N6-(lipoyl)lysine => [Dihydrolipoyllysine-residue succinyltransferase] S-succinyldihydrolipoyllysine. 2-Oxoglutarate + Thiamin diphosphate <=> 3-Carboxy-1-hydroxypropyl-ThPP + CO2 (R00621, EC 1.2.4.2). Catalysed by 2-oxoglutarate dehydrogenase E1 component: E3U25_22145. Then: 3-Carboxy-1-hydroxypropyl-ThPP + Enzyme N6-(lipoyl)lysine <=> [Dihydrolipoyllysine-residue succinyltransferase] S-succinyldihydrolipoyllysine + Thiamin diphosphate (R03316, EC 1.2.4.2). Catalysed by 2-oxoglutarate dehydrogenase E1 component: E3U25_22145. Alternatively: 2-Oxoglutarate + Enzyme N6-(lipoyl)lysine <=> [Dihydrolipoyllysine-residue succinyltransferase] S-succinyldihydrolipoyllysine + CO2 (R01700, EC 1.2.4.2). Catalysed by 2-oxoglutarate dehydrogenase E1 component: E3U25_22145.
Step 5: [Dihydrolipoyllysine-residue succinyltransferase] S-succinyldihydrolipoyllysine <=> Succinyl-CoA + Enzyme N6-(dihydrolipoyl)lysine. Succinyl-CoA + Enzyme N6-(dihydrolipoyl)lysine <=> CoA + [Dihydrolipoyllysine-residue succinyltransferase] S-succinyldihydrolipoyllysine (R02570, EC 2.3.1.61). Catalysed by 2-oxoglutarate dehydrogenase E2 component (dihydrolipoamide succinyltransferase): odhB (E3U25_22140).
Step 6: Enzyme N6-(dihydrolipoyl)lysine <=> Enzyme N6-(lipoyl)lysine. Enzyme N6-(dihydrolipoyl)lysine + NAD+ <=> Enzyme N6-(lipoyl)lysine + NADH + H+ (R07618, EC 1.8.1.4). Catalysed by dihydrolipoyl dehydrogenase: lpdA (E3U25_22125), lpdA (E3U25_22545).
Step 7: Succinyl-CoA <=> Succinate. ATP + Succinate + CoA <=> ADP + Orthophosphate + Succinyl-CoA (R00405, EC 6.2.1.5). Catalysed by succinyl-CoA synthetase alpha subunit: sucD (E3U25_22155); succinyl-CoA synthetase beta subunit: sucC (E3U25_22165). Alternatively: Succinyl-CoA + Acetate <=> Acetyl-CoA + Succinate (R10343, EC 2.8.3.18). Catalysed by succinyl-CoA:acetate CoA-transferase: E3U25_04125.
Step 8: Succinate <=> Fumarate. Quinone + Succinate <=> Hydroquinone + Fumarate (R02164, EC 1.3.5.1). Catalysed by succinate dehydrogenase flavoprotein subunit: E3U25_22210; succinate dehydrogenase iron-sulfur subunit: E3U25_22225; succinate dehydrogenase cytochrome b subunit: sdhC (E3U25_22200); succinate dehydrogenase membrane anchor subunit: sdhD (E3U25_22205).
Step 9: Fumarate <=> (S)-Malate. (S)-Malate <=> Fumarate + H2O (R01082, EC 4.2.1.2). Catalysed by fumarate hydratase, class II: fumC (E3U25_04345).
Step 10: (S)-Malate <=> Oxaloacetate. (S)-Malate + NAD+ <=> Oxaloacetate + NADH + H+ (R00342, EC 1.1.1.37). Catalysed by malate dehydrogenase: mdh (E3U25_22170).

[Pyruvate oxidation, pyruvate => acetyl-CoA (module M00307, complete in this genome)]
Step 1: Pyruvate + Thiamin diphosphate => 2-(alpha-Hydroxyethyl)thiamine diphosphate. Pyruvate + Thiamin diphosphate <=> 2-(alpha-Hydroxyethyl)thiamine diphosphate + CO2 (R00014, EC 1.2.4.1). Catalysed by pyruvate dehydrogenase E1 component subunit alpha: pdhA (E3U25_03845); pyruvate dehydrogenase E1 component subunit beta: E3U25_03840.
Step 2: 2-(alpha-Hydroxyethyl)thiamine diphosphate + Enzyme N6-(lipoyl)lysine <=> [Dihydrolipoyllysine-residue acetyltransferase] S-acetyldihydrolipoyllysine + Thiamin diphosphate (R03270, EC 1.2.4.1). Catalysed by pyruvate dehydrogenase E1 component subunit alpha: pdhA; pyruvate dehydrogenase E1 component subunit beta: E3U25_03840.
Step 3: [Dihydrolipoyllysine-residue acetyltransferase] S-acetyldihydrolipoyllysine <=> Acetyl-CoA + Enzyme N6-(dihydrolipoyl)lysine. Acetyl-CoA + Enzyme N6-(dihydrolipoyl)lysine <=> CoA + [Dihydrolipoyllysine-residue acetyltransferase] S-acetyldihydrolipoyllysine (R02569, EC 2.3.1.12). Catalysed by pyruvate dehydrogenase E2 component (dihydrolipoyllysine-residue acetyltransferase): E3U25_03835.
  Alternative to steps 1-3: Pyruvate => Acetyl-CoA. Pyruvate + CoA + NAD+ <=> Acetyl-CoA + CO2 + NADH + H+ (R00209, EC 1.2.1.104). Catalysed by pyruvate dehydrogenase E1 component subunit alpha: pdhA; pyruvate dehydrogenase E1 component subunit beta: E3U25_03840; dihydrolipoyl dehydrogenase: lpdA; pyruvate dehydrogenase E2 component (dihydrolipoyllysine-residue acetyltransferase): E3U25_03835.
Step 4: Enzyme N6-(dihydrolipoyl)lysine <=> Enzyme N6-(lipoyl)lysine. Reaction R07618 (lpdA), as in step 6 of module M00009.

[Further reactions]
  Oxaloacetate => Phosphoenolpyruvate. ATP + Oxaloacetate <=> ADP + Phosphoenolpyruvate + CO2 (R00341, EC 4.1.1.49). Catalysed by phosphoenolpyruvate carboxykinase (ATP): E3U25_10320.
  Pyruvate => Oxaloacetate. ATP + Pyruvate + HCO3- <=> ADP + Orthophosphate + Oxaloacetate (R00344, EC 6.4.1.1). Catalysed by pyruvate carboxylase: E3U25_05625, E3U25_07300.

[Modules complete in this genome]
  Citrate cycle, first carbon oxidation, oxaloacetate => 2-oxoglutarate (M00010)
  Citrate cycle, second carbon oxidation, 2-oxoglutarate => oxaloacetate (M00011)
  Gluconeogenesis, oxaloacetate => fructose-6P (M00003)
  Citrate cycle (TCA cycle, Krebs cycle) (M00009)
  Pyruvate oxidation, pyruvate => acetyl-CoA (M00307)
